Organism: Bombus vosnesenskii. Proteins placed by automatic annotation (unreviewed entries).

Other members. Genes: LOC117236931 (A0A6J3KT40)

Pathway: polypeptide chain elongation (protein biosynthesis) in Bombus vosnesenskii.
